MapMan bin: RNA biosynthesis > organelle machinery > RNA polymerase activities > nuclear-encoded organellar RNA polymerase (NEP)
Species: Coffea canephora
Database: MapMan bin assignment (PLAZA 5.0)
Identifier: 15.6.1.1
Parent bin: RNA biosynthesis > organelle machinery > RNA polymerase activities

Genes assigned to this bin (4):
Cc06_g14540, Cc06_g14550, Cc07_g04620, Cc11_g11410
